Pathway: Aminoacyl-tRNA biosynthesis - Nitratireductor mangrovi
KEGG pathway niy00970
Organism: Nitratireductor mangrovi (Prokaryotes > Bacteria > Alphaproteobacteria > Nitratireductor)
Projected from a reference pathway through KEGG orthologs, so not all of it need apply to this organism.
Class: Genetic Information Processing > Translation

[Reactions]
  L-Asparaginyl-tRNA(Asn) => L-Aspartyl-tRNA(Asn). L-Asparaginyl-tRNA(Asn) + L-Glutamate + Orthophosphate + ADP <=> L-Aspartyl-tRNA(Asn) + L-Glutamine + ATP + H2O (R04212, EC 6.3.5.6). Catalysed by aspartyl-tRNA(Asn)/glutamyl-tRNA(Gln) amidotransferase subunit A: gatA (FQ775_20150); aspartyl-tRNA(Asn)/glutamyl-tRNA(Gln) amidotransferase subunit B: gatB (FQ775_10790); aspartyl-tRNA(Asn)/glutamyl-tRNA(Gln) amidotransferase subunit C: gatC (FQ775_20160).
  Glutaminyl-tRNA => L-Glutamyl-tRNA(Gln). Glutaminyl-tRNA + L-Glutamate + Orthophosphate + ADP <=> L-Glutamyl-tRNA(Gln) + L-Glutamine + ATP + H2O (R03905, EC 6.3.5.7). Catalysed by aspartyl-tRNA(Asn)/glutamyl-tRNA(Gln) amidotransferase subunit A: gatA; aspartyl-tRNA(Asn)/glutamyl-tRNA(Gln) amidotransferase subunit B: gatB; aspartyl-tRNA(Asn)/glutamyl-tRNA(Gln) amidotransferase subunit C: gatC.
  L-Glutamate => L-Glutamyl-tRNA(Glu). tRNA(Glu) + L-Glutamate + ATP <=> L-Glutamyl-tRNA(Glu) + Diphosphate + AMP (R05578, EC 6.1.1.17). Catalysed by glutamyl-tRNA synthetase: FQ775_17010, FQ775_19965.

[Other genes on the map]
  FQ775_06870: tRNA-Ala [K14218]
  FQ775_14515: tRNA-Ala [K14218]
  FQ775_16080: tRNA-Ala [K14218]
  FQ775_03300: tRNA-Arg [K14219]
  FQ775_05105: tRNA-Arg [K14219]
  FQ775_11615: tRNA-Arg [K14219]
  FQ775_12755: tRNA-Arg [K14219]
  FQ775_01990: tRNA-Asn [K14220]
  FQ775_10980: tRNA-Asp [K14221]
  FQ775_01980: tRNA-Cys [K14222]
  FQ775_03070: tRNA-Gln [K14223]
  FQ775_08205: tRNA-Gln [K14223]
  FQ775_01755: tRNA-Glu [K14224]
  FQ775_05965: tRNA-Glu [K14224]
  FQ775_03880: tRNA-Gly [K14225]
  FQ775_07890: tRNA-Gly [K14225]
  FQ775_16425: tRNA-Gly [K14225]
  FQ775_22365: tRNA-Arg [K14225]
  FQ775_15555: tRNA-His [K14226]
  FQ775_14520: tRNA-Ile [K14227]
  FQ775_01790: tRNA-Leu [K14228]
  FQ775_03160: tRNA-Leu [K14228]
  FQ775_04370: tRNA-Leu [K14228]
  FQ775_14680: tRNA-Leu [K14228]
  FQ775_22135: tRNA-Leu [K14228]
  FQ775_19665: tRNA-Lys [K14229]
  FQ775_22865: tRNA-Lys [K14229]
  FQ775_09380: tRNA-Ile [K14230]
  FQ775_09745: tRNA-Met [K14230]
  FQ775_14500: tRNA-Met [K14230]
  FQ775_15135: tRNA-Phe [K14231]
  FQ775_11235: tRNA-Pro [K14232]
  FQ775_11625: tRNA-Pro [K14232]
  FQ775_12105: tRNA-Pro [K14232]
  FQ775_03525: tRNA-Ser [K14233]
  FQ775_05610: tRNA-Ser [K14233]
  FQ775_10550: tRNA-Ser [K14233]
  FQ775_23760: tRNA-Ser [K14233]
  FQ775_07600: tRNA-Thr [K14234]
  FQ775_10600: tRNA-Thr [K14234]
  FQ775_22715: tRNA-Thr [K14234]
  FQ775_19265: tRNA-Trp [K14235]
  FQ775_03875: tRNA-Tyr [K14236]
  FQ775_10985: tRNA-Val [K14237]
  FQ775_17120: tRNA-Val [K14237]
  FQ775_21785: tRNA-Val [K14237]
